Vitamin B6 metabolism - Ideonella dechloratans
KEGG pathway idc00750
Organism: Ideonella dechloratans (Prokaryotes > Bacteria > Betaproteobacteria > Ideonella)
Projected from a reference pathway through KEGG orthologs, so not all of it need apply to this organism.
Class: Metabolism > Metabolism of cofactors and vitamins

Pyridoxal phosphate biosynthesis, erythrose-4P => pyridoxal-P (module M00124, partly present):
(1) D-Erythrose 4-phosphate <=> 4-Phospho-D-erythronate. Reaction R01825. No gene is listed for this step.
(2) 4-Phospho-D-erythronate <=> 2-Oxo-3-hydroxy-4-phosphobutanoate. Reaction R04210. No gene is listed for this step.
(3) 2-Oxo-3-hydroxy-4-phosphobutanoate <=> O-Phospho-4-hydroxy-L-threonine. O-Phospho-4-hydroxy-L-threonine + 2-Oxoglutarate <=> 2-Oxo-3-hydroxy-4-phosphobutanoate + L-Glutamate (R05085, EC 2.6.1.52). Catalysed by phosphoserine aminotransferase: serC (LRM40_12090).
(4) O-Phospho-4-hydroxy-L-threonine => 2-Amino-3-oxo-4-phosphonooxybutyrate. O-Phospho-4-hydroxy-L-threonine + NAD+ <=> 2-Amino-3-oxo-4-phosphonooxybutyrate + NADH + H+ (R05681, EC 1.1.1.262). Catalysed by 4-hydroxythreonine-4-phosphate dehydrogenase: pdxA (LRM40_04920).
(5) 2-Amino-3-oxo-4-phosphonooxybutyrate => 3-Amino-2-oxopropyl phosphate. 2-Amino-3-oxo-4-phosphonooxybutyrate <=> 3-Amino-2-oxopropyl phosphate + CO2 (R07406, EC 1.1.1.262). Catalysed by 4-hydroxythreonine-4-phosphate dehydrogenase: pdxA.
(6) 3-Amino-2-oxopropyl phosphate => Pyridoxine phosphate. 3-Amino-2-oxopropyl phosphate + 1-Deoxy-D-xylulose 5-phosphate <=> Pyridoxine phosphate + Orthophosphate + 2 H2O (R05838, EC 2.6.99.2). Catalysed by pyridoxine 5-phosphate synthase: LRM40_05495.
(7) Pyridoxine phosphate => Pyridoxal phosphate. Pyridoxine phosphate + Oxygen <=> Hydrogen peroxide + Pyridoxal phosphate (R00278, EC 1.4.3.5). Catalysed by pyridoxamine 5'-phosphate oxidase: LRM40_05245, pdxH (LRM40_06170).

Further reactions:
O-Phospho-4-hydroxy-L-threonine => 4-Hydroxy-L-threonine. O-Phospho-4-hydroxy-L-threonine + H2O <=> 4-Hydroxy-L-threonine + Orthophosphate (R05086, EC 4.2.3.1). Catalysed by threonine synthase: thrC (LRM40_09935).
Pyridoxine <=> Pyridoxal. Pyridoxine + Oxygen <=> Pyridoxal + Hydrogen peroxide (R01711, EC 1.4.3.5). Catalysed by pyridoxamine 5'-phosphate oxidase: LRM40_05245, pdxH.
Pyridoxamine phosphate => Pyridoxal phosphate. Pyridoxamine phosphate + H2O + Oxygen <=> Pyridoxal phosphate + Ammonia + Hydrogen peroxide (R00277, EC 1.4.3.5). Catalysed by pyridoxamine 5'-phosphate oxidase: LRM40_05245, pdxH.
Pyridoxamine <=> Pyridoxal. Pyridoxamine + H2O + Oxygen <=> Pyridoxal + Ammonia + Hydrogen peroxide (R01710, EC 1.4.3.5). Catalysed by pyridoxamine 5'-phosphate oxidase: LRM40_05245, pdxH.

Compounds on the reference map, across all species:
Pyridoxal phosphate; L-Glutamine; D-Ribose 5-phosphate; D-Glyceraldehyde 3-phosphate; Succinate semialdehyde; Pyridoxal; Glycolaldehyde; D-Erythrose 4-phosphate; Pyridoxine; Pyridoxamine; Pyridoxine phosphate; Pyridoxamine phosphate; 4-Pyridoxate; 4-Pyridoxolactone; 2-(Acetamidomethylene)succinate; 3-Hydroxy-2-methylpyridine-5-carboxylate; 4-Phospho-D-erythronate; 2-(Hydroxymethyl)-4-oxobutanoate; 3-Hydroxy-2-methylpyridine-4,5-dicarboxylate; 2-(Hydroxymethyl)-3-(acetamidomethylene)succinate; 3-Hydroxy-4-hydroxymethyl-2-methylpyridine-5-carboxylate; 2-Methyl-3-hydroxy-5-formylpyridine-4-carboxylate; Isopyridoxal; 5-Pyridoxolactone; 2-Oxo-3-hydroxy-4-phosphobutanoate; O-Phospho-4-hydroxy-L-threonine; 4-Hydroxy-L-threonine; 2-Amino-3-oxo-4-phosphonooxybutyrate; 3-Amino-2-oxopropyl phosphate

Related pathways:
Glycolysis / Gluconeogenesis; Pentose phosphate pathway; Glyoxylate and dicarboxylate metabolism; Butanoate metabolism; Thiamine metabolism
